EMBL GEMs Methylotenera mobilis JLW8: genome-scale metabolic model of Methylotenera mobilis JLW8
Built automatically with CarveMe from the RefSeq genome (Machado et al. 2018, PMID 30192979).

The model has 1336 reactions, 1009 metabolites and 594 genes. Metabolites by compartment: cytosol 731, periplasm 164, extracellular space 114.
The model file names no subsystems; reactions are grouped by the subsystem or pathway that their identifiers have in BiGG, VMH, KEGG or MetaCyc, so a group may be only a fragment of its pathway.

Subsystems (reactions, genes):
- Glycerophospholipid metabolism: 141, 17
- Cofactor and Prosthetic Group Biosynthesis: 126, 104
- Exchange and demand reactions: 116, 0
- Cell Envelope Biosynthesis: 105, 42
- Transport, Inner Membrane: 100, 32
- Nucleotide Salvage Pathway: 75, 52
- Transport, Outer Membrane Porin: 55, 3
- Transport: 44, 27
- Lipopolysaccharide Biosynthesis / Recycling: 42, 24
- Membrane Lipid Metabolism: 38, 14
- Alternate Carbon Metabolism: 36, 31
- Inorganic Ion Transport and Metabolism: 34, 24
- Murein Recycling: 27, 23
- Transport, extracellular: 24, 7
- Purine and Pyrimidine Biosynthesis: 22, 20
- Tyrosine, Tryptophan, and Phenylalanine Metabolism: 20, 21
- Transport, Outer Membrane: 19, 12
- Arginine and proline metabolism: 18, 16
- Glycolysis / Gluconeogenesis: 18, 18
- Valine, leucine, and isoleucine metabolism: 15, 10
- Oxidative Phosphorylation: 14, 34
- Threonine and Lysine Metabolism: 13, 14
- Folate Metabolism: 12, 7
- Pentose phosphate pathway: 12, 10
- Murein Biosynthesis: 12, 7
- Cysteine Metabolism: 11, 17
- PHAs Metabolism: 10, 1
- Histidine metabolism: 10, 12
- Citric Acid Cycle: 9, 7
- Glycine and Serine Metabolism: 9, 6
- Methionine Metabolism: 8, 9
- Aromatic Compound degradation: 7, 0
- Pyruvate metabolism: 6, 5
- Alanine and Aspartate Metabolism: 6, 9
- Phosphate and sulfur: 6, 1
- Nitrogen metabolism: 6, 4
- Reactions with no subsystem: 5, 5
- Vitamins and Cofactor Biosynthesis: 5, 3
- NAD Metabolism: 5, 2
- Methylglyoxal Metabolism: 4, 4
- Fatty Acid Metabolism: 4, 0
- Anaplerotic Reactions: 4, 4
- Sulfur metabolism: 3, 3
- Nucleotides: 3, 3
- Folate biosynthesis: 3, 2
- Fatty acid activation: 3, 1
- Galactose metabolism: 3, 0
- Glutamate metabolism: 3, 4
- Glyoxylate and dicarboxylate metabolism: 3, 3
- Glycine, serine, alanine, and threonine metabolism: 3, 2
- Amino acids and related molecules: 3, 2
- Nucleotides and nucleic acids: 2, 1
- Purine synthesis: 2, 1
- Amino Acid Metabolism: 2, 2
- Glycerolipid metabolism: 2, 2
- Redox Metabolism: 2, 2
- Purine metabolism: 2, 1
- Riboflavin metabolism: 2, 2
- Energy Metabolism: 2, 1
- Glutathione metabolism: 2, 1
- Glycine, serine and threonine metabolism: 2, 1
- Biomass and maintenance functions: 2, 3
- TCA cycle: 2, 1
- Gluconeogenesis: 2, 2
- Respiration: 2, 2
- Urea cycle and metabolism of amino groups: 1, 1
- Aminosugars metabolism: 1, 0
- Propanoate metabolism: 1, 1
- Coenzymes and prosthetic groups: 1, 1
- Purine metabolism (De novo): 1, 2
- Carbohydrates and related molecules: 1, 0
- Transport, ABC system: 1, 0
- Alternate Carbon and Nitrogen source, Amines and Polyamines Metabolism: 1, 1
- Other Amino Acid Metabolism: 1, 1
- Pyrimidine metabolism: 1, 1
- Fatty Acid Degradation: 1, 1
- Methane metabolism: 1, 7
- Membrane bioenergetics: 1, 1
- Calvin cycle/Pentose phosphate pathway: 1, 1
- Butanoate metabolism: 1, 2
- ICIT transport: 1, 0
- Central Metabolism: 1, 0
- Anaplerotic Pathway: 1, 0
- Starch and sucrose metabolism: 1, 1
- Polyprenyl Metabolism: 1, 1
- 1 2 Propanediol Catabolism: 1, 0
- Other: 1, 0
- Putative Transporters: 1, 1
- Pentose and glucuronate interconversions: 1, 0
- Oxidoreduction of electron transfer metabolites: 1, 0
- Sulfur Cysteine and methionine metabolism: 1, 0
- Cofactor and Prosthetic Group Metabolism: 1, 3
- Tryptophan metabolism: 1, 2

Biomass reaction Biomass reaction: 0.000215957 10-Formyltetrahydrofolate + 0.497466 L-Alanine + 0.000215957 S-Adenosyl-L-methionine + 0.286451 L-Arginine + 0.233442 L-Asparagine + 0.233442 L-Aspartate + 52.4155 ATP + 0.00504062 Calcium + 0.00504062 Chloride + 0.000557809 Coenzyme A + 9.68419e-05 Co2+ + 0.129292 CTP + 0.000686609 Cu2+ + 0.0886878 L-Cysteine + 0.0253397 DATP + 0.0261638 DCTP + 0.0261638 DGTP + 0.0253397 DTTP + 0.000215957 Flavin adenine dinucleotide oxidized + 0.00650293 Fe2+ + 0.00756142 Fe3+ + 0.254849 L-Glutamine + 0.254849 L-Glutamate + 0.59329 Glycine + 0.208303 GTP + 47.0666 H2O + 0.0917461 L-Histidine + 0.281354 L-Isoleucine + 0.189029 Potassium + 0.436303 L-Leucine + 0.332324 L-Lysine + 0.148832 L-Methionine + 0.00840103 Magnesium + 0.000215957 5,10-Methylenetetrahydrofolate + 0.000669178 Mn2+ + 9.68419e-05 Menaquinol 8 + 0.00177318 Nicotinamide adenine dinucleotide + 0.000432883 Nicotinamide adenine dinucleotide phosphate + 0.179414 L-Phenylalanine + 0.214074 L-Proline + 0.000215957 Pyridoxal 5'-phosphate + 0.000215957 Riboflavin + 0.208977 L-Serine + 0.004201 Sulfate + 0.000215957 5,6,7,8-Tetrahydrofolate + 0.000215957 Thiamine diphosphate + 0.245675 L-Threonine + 0.0550478 L-Tryptophan + 0.133541 L-Tyrosine + 0.0968419 Undecaprenyl-diphospho-N-acetylmuramoyl-(N-acetylglucosamine)-L-ala-D-glu-meso-2,6-diaminopimeloyl-D-ala-D-ala + 0.139553 UTP + 0.409798 L-Valine + 0.000330231 Zinc => 52.2462 ADP + 52.2462 H+ + 52.242 Phosphate + 0.749462 Diphosphate